Organism: Pseudomonas brassicacearum. Proteins placed by automatic annotation (unreviewed entries).

Sub-pathway: (R)-lactate from methylglyoxal
Step 1 of 2: lactoylglutathione lyase (EC 4.4.1.5). Genes: BK659_09415 (A0A423HAH3), BK660_01380 (A0A423IFY6)
  (R)-S-lactoylglutathione = methylglyoxal + glutathione [RHEA:19069]
Step 2 of 2: hydroxyacylglutathione hydrolase (EC 3.1.2.6). Genes: gloB (BK659_06830, A0A423H8W2), gloB (BK660_24250, A0A423HV07)
  an S-(2-hydroxyacyl)glutathione + H2O = a 2-hydroxy carboxylate + glutathione + H(+) [RHEA:21864]

Pathway: methylglyoxal degradation (secondary metabolite metabolism) in Pseudomonas brassicacearum.
